Threonine and Lysine Metabolism in Cruoricaptor ignavus DSM 25479
Subsystem of EMBL GEMs Cruoricaptor ignavus DSM 25479, a genome-scale metabolic model of Cruoricaptor ignavus DSM 25479. It holds 8 reactions and 8 genes.
The model file names no subsystems; reactions are grouped by the subsystem or pathway that their identifiers have in BiGG, VMH, KEGG or MetaCyc, so a group may be only a fragment of its pathway.

1. Aspartate-semialdehyde dehydrogenase, EC 1.2.1.11
   L-Aspartate 4-semialdehyde + Nicotinamide adenine dinucleotide phosphate + Phosphate <=> 4-Phospho-L-aspartate + H+ + Nicotinamide adenine dinucleotide phosphate - reduced  (cytosol)
   Genes: WP_073179053.1

2. Aspartate kinase, EC 2.7.2.4
   L-Aspartate + ATP <=> 4-Phospho-L-aspartate + ADP  (cytosol)
   Genes: WP_073177098.1

3. L-allo-threonine dehydrogenase, EC 1.1.1.381
   L-Allo-threonine + Nicotinamide adenine dinucleotide phosphate <=> L-2-Amino-3-oxobutanoate + H+ + Nicotinamide adenine dinucleotide phosphate - reduced  (cytosol)
   Genes: WP_073180001.1

4. Dihydrodipicolinate synthase
   L-Aspartate 4-semialdehyde + Pyruvate => 2,3-Dihydrodipicolinate + H+ + 2 H2O  (cytosol)
   Genes: WP_073178802.1

5. Dihydrodipicolinate reductase (NADPH), EC 1.3.1.26
   2,3-Dihydrodipicolinate + H+ + Nicotinamide adenine dinucleotide phosphate - reduced => Nicotinamide adenine dinucleotide phosphate + 2,3,4,5-Tetrahydrodipicolinate  (cytosol)
   Genes: WP_073179507.1

6. Tetrahydrodipicolinate succinylase, EC 2.3.1.117
   H2O + Succinyl-CoA + 2,3,4,5-Tetrahydrodipicolinate => Coenzyme A + N-Succinyl-2-L-amino-6-oxoheptanedioate  (cytosol)
   Genes: WP_073178353.1 or WP_073179707.1

7. Succinyl-diaminopimelate desuccinylase, EC 3.5.1.18
   H2O + N-Succinyl-LL-2,6-diaminoheptanedioate => LL-2,6-Diaminoheptanedioate + Succinate  (cytosol)

8. Diaminopimelate epimerase, EC 5.1.1.7
   LL-2,6-Diaminoheptanedioate <=> Meso-2,6-Diaminoheptanedioate  (cytosol)
   Genes: WP_073178380.1

Genes: WP_073179053.1, WP_073177098.1, WP_073180001.1, WP_073178380.1, WP_073179507.1, WP_073178802.1, WP_073178353.1, WP_073179707.1